Pathway: Valine, leucine and isoleucine biosynthesis - Schaalia turicensis
KEGG pathway stuc00290
Organism: Schaalia turicensis (Prokaryotes > Bacteria > Actinomycetota > Schaalia)
The steps and any description are KEGG's general ones. This genome's genes are matched to them by orthology.
Class: Metabolism > Amino acid metabolism

Valine/isoleucine biosynthesis, pyruvate => valine / 2-oxobutanoate => isoleucine (module M00019, complete in this genome):
1) Pyruvate => (S)-2-Acetolactate. (S)-2-Acetolactate + CO2 <=> 2 Pyruvate (R00226, EC 2.2.1.6). Catalysed by acetolactate synthase I/II/III large subunit: G5S47_02180; acetolactate synthase I/III small subunit: ilvN (G5S47_02185).
2) (S)-2-Acetolactate <=> 3-Hydroxy-3-methyl-2-oxobutanoic acid (R05071, EC 1.1.1.86). Catalysed by ketol-acid reductoisomerase: ilvC (G5S47_02190).
3) 3-Hydroxy-3-methyl-2-oxobutanoic acid <=> (R)-2,3-Dihydroxy-3-methylbutanoate. (R)-2,3-Dihydroxy-3-methylbutanoate + NADP+ <=> 3-Hydroxy-3-methyl-2-oxobutanoic acid + NADPH + H+ (R04440, EC 1.1.1.86). Catalysed by ketol-acid reductoisomerase: ilvC.
* Alternative to steps 2-3: (S)-2-Acetolactate => (R)-2,3-Dihydroxy-3-methylbutanoate. (R)-2,3-Dihydroxy-3-methylbutanoate + NADP+ <=> (S)-2-Acetolactate + NADPH + H+ (R04439, EC 1.1.1.86). Catalysed by ketol-acid reductoisomerase: ilvC.
4) (R)-2,3-Dihydroxy-3-methylbutanoate => 3-Methyl-2-oxobutanoic acid. (R)-2,3-Dihydroxy-3-methylbutanoate <=> 3-Methyl-2-oxobutanoic acid + H2O (R04441, EC 4.2.1.9). Catalysed by dihydroxy-acid dehydratase: ilvD (G5S47_02215).
5) 3-Methyl-2-oxobutanoic acid => L-Valine. L-Valine + 2-Oxoglutarate <=> 3-Methyl-2-oxobutanoic acid + L-Glutamate (R01214, EC 2.6.1.42). Catalysed by branched-chain amino acid aminotransferase: G5S47_02205.
6) New starting compound: 2-Oxobutanoate => (S)-2-Aceto-2-hydroxybutanoate. Pyruvate + 2-Oxobutanoate <=> (S)-2-Aceto-2-hydroxybutanoate + CO2 (R08648, EC 2.2.1.6). Catalysed by acetolactate synthase I/II/III large subunit: G5S47_02180; acetolactate synthase I/III small subunit: ilvN.
7) (S)-2-Aceto-2-hydroxybutanoate <=> (R)-3-Hydroxy-3-methyl-2-oxopentanoate (R05069, EC 1.1.1.86). Catalysed by ketol-acid reductoisomerase: ilvC.
8) (R)-3-Hydroxy-3-methyl-2-oxopentanoate <=> (R)-2,3-Dihydroxy-3-methylpentanoate. (R)-2,3-Dihydroxy-3-methylpentanoate + NADP+ <=> (R)-3-Hydroxy-3-methyl-2-oxopentanoate + NADPH + H+ (R05068, EC 1.1.1.86). Catalysed by ketol-acid reductoisomerase: ilvC.
9) (R)-2,3-Dihydroxy-3-methylpentanoate => (S)-3-Methyl-2-oxopentanoic acid. (R)-2,3-Dihydroxy-3-methylpentanoate <=> (S)-3-Methyl-2-oxopentanoic acid + H2O (R05070, EC 4.2.1.9). Catalysed by dihydroxy-acid dehydratase: ilvD.
10) (S)-3-Methyl-2-oxopentanoic acid => L-Isoleucine. L-Isoleucine + 2-Oxoglutarate <=> (S)-3-Methyl-2-oxopentanoic acid + L-Glutamate (R02199, EC 2.6.1.42). Catalysed by branched-chain amino acid aminotransferase: G5S47_02205.

Leucine biosynthesis, 2-oxoisovalerate => 2-oxoisocaproate (module M00432, complete in this genome):
1) 3-Methyl-2-oxobutanoic acid + Acetyl-CoA => alpha-Isopropylmalate. alpha-Isopropylmalate + CoA <=> Acetyl-CoA + 3-Methyl-2-oxobutanoic acid + H2O (R01213, EC 2.3.3.13). Catalysed by 2-isopropylmalate synthase: G5S47_02220, leuA (G5S47_02460).
2) alpha-Isopropylmalate <=> (2R,3S)-3-Isopropylmalate. alpha-Isopropylmalate <=> 2-Isopropylmaleate + H2O (R03968, EC 4.2.1.33). Catalysed by 3-isopropylmalate/(R)-2-methylmalate dehydratase large subunit: leuC (G5S47_05620); 3-isopropylmalate/(R)-2-methylmalate dehydratase small subunit: leuD (G5S47_05615). Then: (2R,3S)-3-Isopropylmalate <=> 2-Isopropylmaleate + H2O (R04001, EC 4.2.1.33). Catalysed by 3-isopropylmalate/(R)-2-methylmalate dehydratase large subunit: leuC; 3-isopropylmalate/(R)-2-methylmalate dehydratase small subunit: leuD.
3) (2R,3S)-3-Isopropylmalate => 4-Methyl-2-oxopentanoate. (2R,3S)-3-Isopropylmalate + NAD+ <=> (2S)-2-Isopropyl-3-oxosuccinate + NADH + H+ (R04426, EC 1.1.1.85). Catalysed by 3-isopropylmalate dehydrogenase: G5S47_02200. Then: 4-Methyl-2-oxopentanoate + CO2 <=> (2S)-2-Isopropyl-3-oxosuccinate (R01652). Non-enzymatic.

Isoleucine biosynthesis, pyruvate => 2-oxobutanoate (module M00535, partly present):
1) Pyruvate => (R)-2-Methylmalate. Reaction R07399. No gene is listed for this step.
2) (R)-2-Methylmalate => 2-Methylmaleate. (R)-2-Methylmalate <=> 2-Methylmaleate + H2O (R03896, EC 4.2.1.35). Catalysed by 3-isopropylmalate/(R)-2-methylmalate dehydratase large subunit: leuC; 3-isopropylmalate/(R)-2-methylmalate dehydratase small subunit: leuD.
3) 2-Methylmaleate => D-erythro-3-Methylmalate. 2-Methylmaleate + H2O <=> D-erythro-3-Methylmalate (R03898, EC 4.2.1.35). Catalysed by 3-isopropylmalate/(R)-2-methylmalate dehydratase large subunit: leuC; 3-isopropylmalate/(R)-2-methylmalate dehydratase small subunit: leuD.
4) D-erythro-3-Methylmalate => 2-Oxobutanoate. 2-Oxobutanoate + CO2 + NADH + H+ <=> D-erythro-3-Methylmalate + NAD+ (R00994, EC 1.1.1.85). Catalysed by 3-isopropylmalate dehydrogenase: G5S47_02200.

Further reactions:
* L-Threonine => 2-Oxobutanoate. L-Threonine <=> 2-Oxobutanoate + Ammonia (R00996, EC 4.3.1.19). Catalysed by threonine dehydratase: ilvA (G5S47_04795).
* L-Leucine <=> 4-Methyl-2-oxopentanoate. L-Leucine + 2-Oxoglutarate <=> 4-Methyl-2-oxopentanoate + L-Glutamate (R01090, EC 2.6.1.42). Catalysed by branched-chain amino acid aminotransferase: G5S47_02205.

Modules complete in this genome:
* Valine/isoleucine biosynthesis, pyruvate => valine / 2-oxobutanoate => isoleucine (M00019)
* Isoleucine biosynthesis, threonine => 2-oxobutanoate => isoleucine (M00570)
* Leucine biosynthesis, 2-oxoisovalerate => 2-oxoisocaproate (M00432)
